Organism: Ancylomarina euxina. Proteins placed by automatic annotation (unreviewed entries).

Sub-pathway: dimethylallyl diphosphate from (2E)-4-hydroxy-3-methylbutenyl diphosphate
Step 1 of 1: 4-hydroxy-3-methylbut-2-enyl diphosphate reductase (EC 1.17.7.4). Genes: ispH (DWB61_06850, A0A425Y2W2)
  dimethylallyl diphosphate + 2 oxidized [2Fe-2S]-[ferredoxin] + H2O = (2E)-4-hydroxy-3-methylbut-2-enyl diphosphate + 2 reduced [2Fe-2S]-[ferredoxin] + 2 H(+) [RHEA:24825]
  isopentenyl diphosphate + 2 oxidized [2Fe-2S]-[ferredoxin] + H2O = (2E)-4-hydroxy-3-methylbut-2-enyl diphosphate + 2 reduced [2Fe-2S]-[ferredoxin] + 2 H(+) [RHEA:24488]

Pathway: dimethylallyl diphosphate biosynthesis (isoprenoid biosynthesis) in Ancylomarina euxina.
